[NiFe] hydrogenase maturation in Humidesulfovibrio mexicanus

Class: Protein modification. Proteins placed by automatic annotation (unreviewed entries).

Member. Genes: SAMN04488503_0697 (A0A238Y4S2)
  C-terminal L-cysteinyl-[HypE protein] + carbamoyl phosphate + ATP + H2O = C-terminal S-carboxamide-L-cysteinyl-[HypE protein] + AMP + phosphate + diphosphate + H(+) [RHEA:55636]
